One subsystem of AGORA2 Haemophilus paraphrohaemolyticus HK411, a genome-scale metabolic model of Haemophilus paraphrohaemolyticus HK411, version 2.01: 13 reactions and 12 genes.
Reactions are grouped by the subsystem they have in other AGORA2 strains.

reaction | equation | compartment | EC | gene rule | PMID
N-Acetylneuraminate lyase | N-acetylneuraminate → N-acetyl-D-mannosamine + Pyruvate | cytoplasm | 4.1.3.3 | HMPREF1054_RS08690 | -
N-Acetyl-D-Mannosamine Kinase | N-acetyl-D-mannosamine + ATP → N-acetyl-D-mannosamine 6-phosphate(2-) + ADP + H+ | cytoplasm | 2.7.1.60 | HMPREF1054_RS08680 | -
N-acetylmannosamine 6-phosphate epimerase | N-acetyl-D-mannosamine 6-phosphate(2-) ⇌ N-acetyl-D-glucosamine 6-phosphate(2-) | cytoplasm | 5.1.3.9 | HMPREF1054_RS08675 | -
N-Acetylglucosamine-6-Phosphate Deacetylase | N-acetyl-D-glucosamine 6-phosphate(2-) + H2O → Acetate + D-Glucosamine 6-phosphate | cytoplasm | 3.5.1.25 | HMPREF1054_RS08700 | -
Glucosamine-6-Phosphate Deaminase | D-Glucosamine 6-phosphate + H2O → D-Fructose 6-phosphate + Ammonium | cytoplasm | 3.5.99.6 | HMPREF1054_RS08695 | -
Glutamine-Fructose-6-Phosphate Transaminase | D-Fructose 6-phosphate + L-glutamine → D-Glucosamine 6-phosphate + L-glutamate | cytoplasm | 2.6.1.16 | HMPREF1054_RS04165 | -
UDP-N-acetyl-D-glucosamine 2-epimerase (Hydrolysis) | H2O + UDP-N-acetyl-alpha-D-glucosamine(2-) ⇌ N-acetyl-D-mannosamine + H+ + UDP | cytoplasm | 3.2.1.183, 5.1.3.14, 5.1.3.7 | HMPREF1054_RS07315 | -
CMP Sialic Acid Synthase | N-acetylneuraminate + CTP → CMP-N-acetyl-beta-neuraminate(2-) + Diphosphate | cytoplasm | 2.7.7.43 | HMPREF1054_RS08645 | -
UDP-N-Acetylglucosamine Diphosphorylase | N-Acetyl-D-glucosamine 1-phosphate + H+ + UTP → Diphosphate + UDP-N-acetyl-alpha-D-glucosamine(2-) | cytoplasm | 2.7.7.23 | HMPREF1054_RS04860 and HMPREF1054_RS04860 | -
UDP-N-acetylglucosamine 2-epimerase | UDP-N-acetyl-alpha-D-glucosamine(2-) ⇌ UDP-N-acetyl-D-mannosamine | cytoplasm | 5.1.3.14 | HMPREF1054_RS07315 | -
UDP-N-Acetylglucosamine 4-Epimerase | UDP-N-acetyl-alpha-D-glucosamine(2-) ⇌ UDP-N-acetyl-D-galactosamine(2-) | cytoplasm | 5.1.3.7 | HMPREF1054_RS08240 | -
UDP-N-acetylglucosamine acyltransferase | (R)-3-Hydroxytetradecanoyl-[acyl-carrier protein] + UDP-N-acetyl-alpha-D-glucosamine(2-) ⇌ acyl carrier protein + UDP-3-O-(3-hydroxytetradecanoyl)-N-acetylglucosamine | cytoplasm | 2.3.1.129 | HMPREF1054_RS09805 | -
UDP-N-acetylglucosamine 1-carboxyvinyltransferase (EC 2.5.1.7) | Phosphoenolpyruvate + UDP-N-acetyl-alpha-D-glucosamine(2-) ⇌ phosphate + UDP-N-acetyl-3-O-(1-carboxyvinyl)-D-glucosamine | cytoplasm | 2.5.1.7 | HMPREF1054_RS07985 | -

Genes: HMPREF1054_RS08690, HMPREF1054_RS08700, HMPREF1054_RS08675, HMPREF1054_RS08680, HMPREF1054_RS08645, HMPREF1054_RS08695, HMPREF1054_RS04165, HMPREF1054_RS07315, HMPREF1054_RS08240, HMPREF1054_RS09805, HMPREF1054_RS07985, HMPREF1054_RS04860

Subsystem: Aminosugar metabolism